Tetrahydrofolate biosynthesis in Bhargavaea ginsengi

Class: Cofactor biosynthesis. Proteins placed by automatic annotation (unreviewed entries).

Sub-pathway: 2-amino-4-hydroxy-6-hydroxymethyl-7,8-dihydropteridine diphosphate from 7,8-dihydroneopterin triphosphate
Step 3 of 4: dihydroneopterin aldolase (EC 4.1.2.25). Genes: SAMN04488127_3161 (A0A1H7CEZ3)
  7,8-dihydroneopterin = 6-hydroxymethyl-7,8-dihydropterin + glycolaldehyde [RHEA:10540]
Step 4 of 4: 2-amino-4-hydroxy-6-hydroxymethyldihydropteridine diphosphokinase (EC 2.7.6.3). Genes: SAMN04488127_3160 (A0A1H7CEP1)
  6-hydroxymethyl-7,8-dihydropterin + ATP = (7,8-dihydropterin-6-yl)methyl diphosphate + AMP + H(+) [RHEA:11412]

Sub-pathway: 7,8-dihydrofolate from 2-amino-4-hydroxy-6-hydroxymethyl-7,8-dihydropteridine diphosphate and 4-aminobenzoate
Step 1 of 2: dihydropteroate synthase (EC 2.5.1.15). Genes: SAMN04488127_3162 (A0A1H7CHZ8)
  (7,8-dihydropterin-6-yl)methyl diphosphate + 4-aminobenzoate = 7,8-dihydropteroate + diphosphate [RHEA:19949]

Sub-pathway: 5,6,7,8-tetrahydrofolate from 7,8-dihydrofolate
Step 1 of 1: dihydrofolate reductase (EC 1.5.1.3). Genes: SAMN04488127_1141 (A0A1H6WLB9)
  (6S)-5,6,7,8-tetrahydrofolate + NADP(+) = 7,8-dihydrofolate + NADPH + H(+) [RHEA:15009]
